Ca10
Organism: Mus musculus (translated from human by orthology)
Identifier: P61215
Protein name: Carbonic anhydrase-related protein 10

Regulation collected from pathway and interaction resources:
- Ar (Androgen receptor) regulates transcription of Ca10 [HTRIdb; PMID 20610535]